Purine catabolism in Coprobacter fastidiosus NSB1
Subsystem of AGORA2 Coprobacter fastidiosus NSB1, a genome-scale metabolic model of Coprobacter fastidiosus NSB1, version 2.01. It holds 8 reactions and 7 genes.

- 5-amino-1-(5-phospho-D-ribosyl)imidazole-4-carboxylate + H+ → 5-amino-1-(5-phospho-D-ribosyl)imidazole + CO2 in the cytosol. 5aizc decarboxylase (EC 4.1.1.21), encoded by (unknown gene and NSB1T_RS27650) or NSB1T_RS27650.
- H2O + IMP → Inosine + phosphate in the cytosol. 5-Nucleotidase (IMP) (EC 3.1.3.5, 3.1.3.99), encoded by NSB1T_RS27770 or NSB1T_RS27775.
- Inosine + phosphate ⇌ Hypoxanthine + alpha-D-Ribose 1-phosphate in the cytosol. Purine-Nucleoside Phosphorylase (Inosine) (EC 2.4.2.1, 2.4.2.15), encoded by NSB1T_RS19920 or NSB1T_RS23310.
- Deoxyinosine + phosphate ⇌ 2-Deoxy-D-ribose 1-phosphate + Hypoxanthine in the cytosol. Purine-Nucleoside Phosphorylase (Deoxyinosine) (EC 2.4.2.1, 2.4.2.4), encoded by NSB1T_RS23310 or NSB1T_RS19920.
- 2-deoxyadenosine + phosphate ⇌ 2-Deoxy-D-ribose 1-phosphate + Adenine in the cytosol. Purine-Nucleoside Phosphorylase (Deoxyadenosine) (EC 2.4.2.1), encoded by NSB1T_RS23310 or NSB1T_RS19920.
- Deoxyguanosine + phosphate ⇌ 2-Deoxy-D-ribose 1-phosphate + Guanine in the cytosol. Purine-Nucleoside Phosphorylase (Deoxyguanosine) (EC 2.4.2.1, 2.4.2.4), encoded by NSB1T_RS19920 or NSB1T_RS23310.
- Guanosine + phosphate ⇌ Guanine + alpha-D-Ribose 1-phosphate in the cytosol. Purine-Nucleoside Phosphorylase (Guanosine) (EC 2.4.2.1, 2.4.2.15), encoded by NSB1T_RS23310 or NSB1T_RS19920.
- Diphosphate + Xanthosine 5-phosphate ⇌ 5-Phospho-alpha-D-ribose 1-diphosphate + Xanthine in the cytosol. Xanthine phosphoribosyltransferase, reversible (EC 2.4.2.22, 2.4.2.8), encoded by NSB1T_RS22140 or NSB1T_RS26190.

Genes: NSB1T_RS27650, NSB1T_RS27770, NSB1T_RS27775, NSB1T_RS23310, NSB1T_RS19920, NSB1T_RS22140, NSB1T_RS26190